Photosynthesis > photophosphorylation > chlororespiration > NADH dehydrogenase-like (NDH) complex > subcomplex A > component NdhN
Lotus japonicus, MapMan bin assignment (MapMan store resource 543)

Identifier: 1.1.8.1.2.7
Parent bin: Photosynthesis > photophosphorylation > chlororespiration > NADH dehydrogenase-like (NDH) complex > subcomplex A

Genes assigned to this bin (1):
- lotjagi6g1v0046100
